Organism: Aequorivita soesokkakensis. Proteins placed by automatic annotation (unreviewed entries).

Other members. Genes: A7A78_12545 (A0A1A9LDD0)

Pathway: L-proline biosynthesis (amino-acid biosynthesis) in Aequorivita soesokkakensis.
